AA30G00135 targets
Aethionema arabicum, PlantRegMap

Method: promoter motif matches that lie in conserved elements or pass the FunTFBS conservation filter

Targets with a functional binding site (FunTFBS) (33):
AA10G00222, AA10G00235, AA10G00439, AA112G00012, AA131G00041, AA13G00072, AA17G00042, AA17G00091, AA18G00080, AA18G00081, AA19G00102, AA260G00003, AA26G00172, AA26G00536, AA26G00783, AA27G00214, AA31G00198, AA328G00001, AA33G00147, AA39G00031, AA3G00159, AA40G00049, AA40G00365, AA44G00696, AA452G00005,
AA45G00005, AA46G00070, AA53G01374, AA54G00219, AA60G00007, AA6G00187, AA7G00083, AA96G00068

Targets with a motif in a conserved element (139):
AA15G00225 AA4G00209 AA87G00293 AA14G00102 AA19G00411 AA87G00097 AA15G00228 AA32G00030 AA2G00218 AA44G00189 AA17G00105 AA31G00097 AA8G00327 AA38G00008 AA33G00173 AA20G00034 AA166G00006 AA53G00950 AA19G00317 AA32G00202 AA161G00010 AA26G00619 AA53G00967 AA21G00428 AA25G00068
AA30G00299 AA39G00271 AA8G00337 AA38G00047 AA31G00275 AA40G00441 AA15G00221 AA25G00070 AA102G00284 AA75G00009 AA53G00948 AA33G00329 AA57G00165 AA53G00947 AA26G00385 AA65G00291 AA18G00094 AA40G00286 AA9G00205 AA53G00963 AA29G00121 AA16G00026 AA7G00132 AA46G00010 AA40G00354
AA93G00125 AA32G00483 AA15G00224 AA67G00010 AA20G00131 AA57G00327 AA39G00185 AA55G00037 AA40G00585 AA163G00003 AA70G00013 AA46G00025 AA53G00962 AA150G00002 AA53G00966 AA53G00428 AA8G00066 AA15G00220 AA15G00229 AA2G00106 AA26G00690 AA1G00008 AA65G00200 AA23G00077 AA15G00230
AA25G00149 AA149G00006 AA40G00606 AA60G00160 AA20G00132 AA12G00006 AA17G00044 AA53G00457 AA25G00132 AA361G00005 AA61G00185 AA5G00101 AA40G00144 AA15G00223 AA19G00336 AA15G00227 AA40G00129 AA482G00001 AA42G00051 AA10G00282 AA22G00069 AA15G00222 AA33G00273 AA20G00021 AA32G00667
AA53G00949 AA93G00126 AA39G00287 AA53G00951 AA4G00269 AA40G00118 AA9G00105 AA3G00188 AA102G00023 AA15G00231 AA7G00116 AA65G00364 AA21G00481 AA118G00039 AA53G00946 AA56G00066 AA123G00060 AA26G00465 AA5G00064 AA102G00063 AA10G00237 AA33G00079 AA19G00214 AA21G00473 AA39G00127
AA3165G00003 AA26G00031 AA26G00820 AA44G00702 AA31G00260 AA26G00725 AA57G00079 AA15G00226 AA11G00053 AA11G00090 AA81G00011 AA4G00246 AA5G00289 AA32G01153
